Organism: Sedimentibacter saalensis. Proteins placed by automatic annotation (unreviewed entries).

Sub-pathway: IMP from 5-formamido-1-(5-phospho-D-ribosyl)imidazole-4-carboxamide
Step 1 of 1: IMP cyclohydrolase (EC 3.5.4.10); phosphoribosylaminoimidazolecarboxamide formyltransferase (EC 2.1.2.3). Genes: purH (LY60_01006, A0A562JHT3)
  IMP + H2O = 5-formamido-1-(5-phospho-D-ribosyl)imidazole-4-carboxamide [RHEA:18445]
  (6R)-10-formyltetrahydrofolate + 5-amino-1-(5-phospho-beta-D-ribosyl)imidazole-4-carboxamide = 5-formamido-1-(5-phospho-D-ribosyl)imidazole-4-carboxamide + (6S)-5,6,7,8-tetrahydrofolate [RHEA:22192]

Sub-pathway: N(1)-(5-phospho-D-ribosyl)glycinamide from 5-phospho-alpha-D-ribose 1-diphosphate
Step 1 of 2: amidophosphoribosyltransferase (EC 2.4.2.14). Genes: purF (LY60_01009, A0A562JII1)
  5-phospho-beta-D-ribosylamine + L-glutamate + diphosphate = 5-phospho-alpha-D-ribose 1-diphosphate + L-glutamine + H2O [RHEA:14905]
Step 2 of 2: phosphoribosylamine--glycine ligase (EC 6.3.4.13). Genes: purD (LY60_01005, A0A562JHM6)
  5-phospho-beta-D-ribosylamine + glycine + ATP = N(1)-(5-phospho-beta-D-ribosyl)glycinamide + ADP + phosphate + H(+) [RHEA:17453]

Sub-pathway: N(2)-formyl-N(1)-(5-phospho-D-ribosyl)glycinamide from N(1)-(5-phospho-D-ribosyl)glycinamide (10-formyl THF route)
Step 1 of 1: phosphoribosylglycinamide formyltransferase 1 (EC 2.1.2.2). Genes: purN (LY60_01007, A0A562JHF4)
  N(1)-(5-phospho-beta-D-ribosyl)glycinamide + (6R)-10-formyltetrahydrofolate = N(2)-formyl-N(1)-(5-phospho-beta-D-ribosyl)glycinamide + (6S)-5,6,7,8-tetrahydrofolate + H(+) [RHEA:15053]

Sub-pathway: 5-amino-1-(5-phospho-D-ribosyl)imidazole from N(2)-formyl-N(1)-(5-phospho-D-ribosyl)glycinamide
Step 2 of 2: phosphoribosylformylglycinamidine cyclo-ligase (EC 6.3.3.1). Genes: purM (LY60_01008, A0A562JI33)
  2-formamido-N(1)-(5-O-phospho-beta-D-ribosyl)acetamidine + ATP = 5-amino-1-(5-phospho-beta-D-ribosyl)imidazole + ADP + phosphate + H(+) [RHEA:23032]

Sub-pathway: 5-amino-1-(5-phospho-D-ribosyl)imidazole-4-carboxylate from 5-amino-1-(5-phospho-D-ribosyl)imidazole (N5-CAIR route)
Step 2 of 2: 5-(carboxyamino)imidazole ribonucleotide mutase (EC 5.4.99.18). Genes: purE (LY60_01011, A0A562JHG6)
  5-carboxyamino-1-(5-phospho-D-ribosyl)imidazole + H(+) = 5-amino-1-(5-phospho-D-ribosyl)imidazole-4-carboxylate [RHEA:13193]

Sub-pathway: 5-amino-1-(5-phospho-D-ribosyl)imidazole-4-carboxamide from 5-amino-1-(5-phospho-D-ribosyl)imidazole-4-carboxylate
Step 1 of 2: phosphoribosylaminoimidazolesuccinocarboxamide synthase (EC 6.3.2.6). Genes: purC (LY60_01010, A0A562JIC9)
  5-amino-1-(5-phospho-D-ribosyl)imidazole-4-carboxylate + L-aspartate + ATP = (2S)-2-[5-amino-1-(5-phospho-beta-D-ribosyl)imidazole-4-carboxamido]succinate + ADP + phosphate + 2 H(+) [RHEA:22628]
Step 2 of 2: adenylosuccinate lyase (EC 4.3.2.2). Genes: LY60_00652 (A0A562JHV3)
  N(6)-(1,2-dicarboxyethyl)-AMP = fumarate + AMP [RHEA:16853]
  (2S)-2-[5-amino-1-(5-phospho-beta-D-ribosyl)imidazole-4-carboxamido]succinate = 5-amino-1-(5-phospho-beta-D-ribosyl)imidazole-4-carboxamide + fumarate [RHEA:23920]

Pathway: IMP biosynthesis via de novo pathway (purine metabolism) in Sedimentibacter saalensis.
